One subsystem of AGORA2 Staphylococcus aureus subsp aureus MSHR1132, a genome-scale metabolic model of Staphylococcus aureus subsp aureus MSHR1132, version 2.01: 160 reactions and 22 genes.

reaction | equation | compartment | EC | gene rule | PMID
14-methyl-hexa-decanoyl-ACP[acyl-carrier-protein] transferase | 14-methyl-hexa-decanoyl-ACP + CoA ⇌ acyl carrier protein + fa12coa,Anteiso-C17:0 CoA Anteisoheptadecanoyl-CoA | cytosol | 2.3.1.180 | fabD | -
2-methylbutanoyl-CoA[acyl-carrier-protein] transferase | 2-methylbutanoyl-CoA(4-) + acyl carrier protein ⇌ 2-methylbutanoyl-ACP,2-methylbutyryl-ACP + CoA | cytosol | 2.3.1.180 | fabD | -
12-methyl-tetra-decanoyl-ACP[acyl-carrier-protein] transferase | 12-methyl-tetra-decanoyl-ACP + CoA ⇌ acyl carrier protein + fa4coa,Anteiso-C15:0 CoA Anteisopentadecanoyl-CoA | cytosol | 2.3.1.180 | fabD | -
2-methylpropionyl-CoA[acyl-carrier-protein] transferase | acyl carrier protein + isobutyryl-CoA(4-) ⇌ 2-methylpropionyl-ACP,isobutyryl-ACP + CoA | cytosol | 2.3.1.180 | fabD | -
14-methyl-pentadecanoyl-ACP[acyl-carrier-protein] transferase | 14-methyl-pentadecanoyl-ACP + CoA ⇌ acyl carrier protein + fa6coa,Iso-C16:0 CoA Isohexadecanoyl-CoA | cytosol | 2.3.1.180 | fabD | -
15-methyl-hexa-decanoyl-ACP[acyl-carrier-protein] transferase | 15-methyl-hexa-decanoyl-ACP + CoA ⇌ acyl carrier protein + fa11coa, Iso-C17:0 CoA Isoheptadecanoyl-CoA | cytosol | 2.3.1.180 | fabD | -
13-methyl-tetra-decanoyl-ACP[acyl-carrier-protein] transferase | 13-methyl-tetra-decanoyl-ACP + CoA ⇌ acyl carrier protein + fa3coa,Iso-C15:0 CoA Isopentadecanoyl-CoA | cytosol | 2.3.1.180 | fabD | -
12-methyl-tridecanoyl-ACP[acyl-carrier-protein] transferase | 12-methyl-tridecanoyl-ACP + CoA ⇌ acyl carrier protein + fa1coa,Iso-C14:0 CoA Isotetradecanoyl-CoA | cytosol | 2.3.1.180 | fabD | -
3-methylbutanoyl-CoA[acyl-carrier-protein] transferase | acyl carrier protein + Isovaleryl-CoA ⇌ 3-methylbutanoyl-ACP,isovaleryl-ACP + CoA | cytosol | 2.3.1.180 | fabD | -
hexadecanoyl-ACP[acyl-carrier-protein] transferase | CoA + Palmitoyl-ACP (n-C16:0ACP) ⇌ acyl carrier protein + Palmitoyl-CoA (n-C16:0CoA) | cytosol | 2.3.1.180 | fabD | -
stearyl-ACP[acyl-carrier-protein] transferase | CoA + Octadecanoyl-ACP (n-C18:0ACP) ⇌ acyl carrier protein + Stearoyl-CoA (n-C18:0CoA) | cytosol | 2.3.1.180 | fabD | -
tetradecanoyl-ACP[acyl-carrier-protein] transferase | CoA + Myristoyl-ACP (n-C14:0ACP) ⇌ acyl carrier protein + Tetradecanoyl-CoA (n-C14:0CoA) | cytosol | 2.3.1.180 | fabD | -
myristoyl-1-acylglycerol-3-phosphate O-acyltransferase | 1-tetradecanoyl-sn-glycerol 3-phosphate + Tetradecanoyl-CoA (n-C14:0CoA) → CoA + 1,2-ditetradecanoyl-sn-glycerol 3-phosphate | cytosol | 2.3.1.51 | SAMSHR1132_RS08230 | -
CDP-diacylglycerol synthetase (n-C14:0) | CTP + H+ + 1,2-ditetradecanoyl-sn-glycerol 3-phosphate → CDP-1,2-ditetradecanoylglycerol + Diphosphate | cytosol | 2.7.7.41 | SAMSHR1132_RS05785 | -
Phosphatidylglycerol synthase (n-C14:0) | CDP-1,2-ditetradecanoylglycerol + Glycerol 3-phosphate → CMP + H+ + Phosphatidylglycerophosphate (ditetradecanoyl, n-C14:0) | cytosol | 2.7.8.5 | pgsA | -
stearoyl-1-acylglycerol-3-phosphate O-acyltransferase | 1-octadecanoyl-sn-glycerol 3-phosphate + Stearoyl-CoA (n-C18:0CoA) → CoA + 1,2-dioctadecanoyl-sn-glycerol 3-phosphate | cytosol | 2.3.1.51 | SAMSHR1132_RS08230 | -
CDP-diacylglycerol synthetase (n-C18:0) | CTP + H+ + 1,2-dioctadecanoyl-sn-glycerol 3-phosphate → CDP-1,2-dioctadecanoylglycerol + Diphosphate | cytosol | 2.7.7.41 | SAMSHR1132_RS05785 | -
Phosphatidylglycerol synthase (n-C18:0) | CDP-1,2-dioctadecanoylglycerol + Glycerol 3-phosphate → CMP + H+ + Phosphatidylglycerophosphate (dioctadecanoyl, n-C18:0) | cytosol | 2.7.8.5 | pgsA | -
phosphatidylglycerol phosphate phosphatase (n-C18:0) | H2O + Phosphatidylglycerophosphate (dioctadecanoyl, n-C18:0) → Phosphatidylglycerol (dioctadecanoyl, n-C18:0) + phosphate | cytosol | 3.1.3.27 | - | -
stearoyl-cardiolipin synthase | 2 Phosphatidylglycerol (dioctadecanoyl, n-C18:0) ⇌ cardiolipin (tetraoctadecanoyl, n-C18:0) + Glycerol | cytosol | 2.7.8.- | cls or cls | -
myristoyl-cardiolipin synthase | 2 Phosphatidylglycerol (ditetradecanoyl, n-C14:0) ⇌ cardiolipin (tetratetradecanoyl, n-C14:0) + Glycerol | cytosol | 2.7.8.- | cls or cls | -
palmitoyl-cardiolipin synthase | 2 Phosphatidylglycerol (dihexadecanoyl, n-C16:0) ⇌ cardiolipin (tetrahexadecanoyl, n-C16:0) + Glycerol | cytosol | 2.7.8.- | cls or cls | -
anteisopentadecanoyl-cardiolipin synthase | 2 Phosphatidylglycerol (12-methyl-tetradecanoyl, anteiso-C15) ⇌ cardiolipin (12-methyl-tetradecanoyl, anteiso-C15) + Glycerol | cytosol | 2.7.8.- | cls or cls | -
anteisoheptadecanoyl-cardiolipin synthase | 2 Phosphatidylglycerol (14-methyl-hexadecanoyl, anteiso-C17) ⇌ cardiolipin (14-methyl-hexadecanoyl, anteiso-C17) + Glycerol | cytosol | 2.7.8.- | cls or cls | -
isotetradecanoyl-cardiolipin synthase | 2 Phosphatidylglycerol (12-methyltridecanoyl, iso-C14) ⇌ cardiolipin (12-methyl-tridecanoyl, iso-C14) + Glycerol | cytosol | 2.7.8.- | cls or cls | -
isopentadecanoyl-cardiolipin synthase | 2 Phosphatidylglycerol (13-methyltetradecanoyl, iso-C15) ⇌ cardiolipin (13-methyl-tetradecanoyl, iso-C15) + Glycerol | cytosol | 2.7.8.- | cls or cls | -
isohexadecanoyl-cardiolipin synthase | 2 Phosphatidylglycerol (14-methylpentadecanoyl, iso-C16) ⇌ cardiolipin (14-methyl-pentadecanoyl, iso-C16) + Glycerol | cytosol | 2.7.8.- | cls or cls | -
isoheptadecanoyl-cardiolipin synthase | 2 Phosphatidylglycerol (15-methyl-hexadecanoyl, iso-C17) ⇌ cardiolipin (15-methyl-hexadecanoyl, iso-C17) + Glycerol | cytosol | 2.7.8.- | cls or cls | -
Glycerol Kinase | ATP + Glycerol → ADP + Glycerol 3-phosphate + H+ | cytosol | 2.7.1.30 | glpK | -
glycerol-3-phosphate acyltransferase (C12:0) | Dodecanoyl-ACP (n-C12:0ACP) + Glycerol 3-phosphate → 1-acyl-sn-glycerol 3-phosphate(2-) + acyl carrier protein | cytosol | 2.3.1.15 | plsY and plsX | -
1-tetradecanoyl-sn-glycerol 3-phosphate O-acyltransferase (n-C12:0) | 1-acyl-sn-glycerol 3-phosphate(2-) + Dodecanoyl-ACP (n-C12:0ACP) → acyl carrier protein + 1,2-didodecanoyl-sn-glycerol 3-phosphate | cytosol | 2.3.1.51 | SAMSHR1132_RS08230 | -
CDP-diacylglycerol synthetase (n-C12:0) | CTP + H+ + 1,2-didodecanoyl-sn-glycerol 3-phosphate → CDP-1,2-didodecanoylglycerol + Diphosphate | cytosol | 2.7.7.41 | SAMSHR1132_RS05785 | -
Phosphatidylglycerol synthase (n-C12:0) | CDP-1,2-didodecanoylglycerol + Glycerol 3-phosphate → CMP + H+ + Phosphatidylglycerophosphate (didodecanoyl, n-C12:0) | cytosol | 2.7.8.5 | pgsA | -
Lysophospholipase L1 (2-acylglycerophosphotidate, n-C12:0) | 1-acyl-sn-glycerol 3-phosphate(2-) + H2O → laurate + Glycerol 3-phosphate + H+ | cytosol | 3.1.1.5 | SAMSHR1132_RS08420 or SAMSHR1132_RS05985 | -
glycerol-3-phosphate acyltransferase (C14:0) | Glycerol 3-phosphate + Myristoyl-ACP (n-C14:0ACP) → 1-tetradecanoyl-sn-glycerol 3-phosphate + acyl carrier protein | cytosol | 2.3.1.15 | plsY and plsX | -
1-tetradecanoyl-sn-glycerol 3-phosphate O-acyltransferase (n-C14:0) | 1-tetradecanoyl-sn-glycerol 3-phosphate + Myristoyl-ACP (n-C14:0ACP) → acyl carrier protein + 1,2-ditetradecanoyl-sn-glycerol 3-phosphate | cytosol | 2.3.1.51 | SAMSHR1132_RS08230 | -
Lysophospholipase L1 (2-acylglycerophosphotidate, n-C14:0) | 1-tetradecanoyl-sn-glycerol 3-phosphate + H2O → Glycerol 3-phosphate + H+ + tetradecanoate (n-C14:0) | cytosol | 3.1.1.5 | SAMSHR1132_RS08420 or SAMSHR1132_RS05985 | -
glycerol-3-phosphate acyltransferase (C14:1) | Glycerol 3-phosphate + cis-tetradec-7-enoyl-[acyl-carrier protein] (n-C14:1) → 1-tetradec-7-enoyl-sn-glycerol 3-phosphate + acyl carrier protein | cytosol | 2.3.1.15 | plsY and plsX | -
1-tetradec-7-enoyl-sn-glycerol 3-phosphate O-acyltransferase (n-C14:1) | 1-tetradec-7-enoyl-sn-glycerol 3-phosphate + cis-tetradec-7-enoyl-[acyl-carrier protein] (n-C14:1) → acyl carrier protein + 1,2-ditetradec-7-enoyl-sn-glycerol 3-phosphate | cytosol | 2.3.1.51 | SAMSHR1132_RS08230 | -
CDP-diacylglycerol synthetase (n-C14:1) | CTP + H+ + 1,2-ditetradec-7-enoyl-sn-glycerol 3-phosphate → CDP-1,2-ditetradec-7-enoylglycerol + Diphosphate | cytosol | 2.7.7.41 | SAMSHR1132_RS05785 | -
Phosphatidylglycerol synthase (n-C14:1) | CDP-1,2-ditetradec-7-enoylglycerol + Glycerol 3-phosphate → CMP + H+ + Phosphatidylglycerophosphate (ditetradec-7-enoyl, n-C14:1) | cytosol | 2.7.8.5 | pgsA | -
Lysophospholipase L1 (2-acylglycerophosphotidate, n-C14:1) | 1-tetradec-7-enoyl-sn-glycerol 3-phosphate + H2O → Glycerol 3-phosphate + H+ + tetradecenoate (n-C14:1) | cytosol | 3.1.1.5 | SAMSHR1132_RS05985 or SAMSHR1132_RS08420 | -
glycerol-3-phosphate acyltransferase (C16:0) | Glycerol 3-phosphate + Palmitoyl-ACP (n-C16:0ACP) → 1-hexadecanoyl-sn-glycerol 3-phosphate + acyl carrier protein | cytosol | 2.3.1.15 | plsX and plsY | -
palmitoyl-1-acylglycerol-3-phosphate O-acyltransferase | 1-hexadecanoyl-sn-glycerol 3-phosphate + Palmitoyl-CoA (n-C16:0CoA) → CoA + 1,2-dihexadecanoyl-sn-glycerol 3-phosphate | cytosol | 2.3.1.51 | SAMSHR1132_RS08230 | -
CDP-diacylglycerol synthetase (n-C16:0) | CTP + H+ + 1,2-dihexadecanoyl-sn-glycerol 3-phosphate → CDP-1,2-dihexadecanoylglycerol + Diphosphate | cytosol | 2.7.7.41 | SAMSHR1132_RS05785 | -
Phosphatidylglycerol synthase (n-C16:0) | CDP-1,2-dihexadecanoylglycerol + Glycerol 3-phosphate → CMP + H+ + Phosphatidylglycerophosphate (dihexadecanoyl, n-C16:0) | cytosol | 2.7.8.5 | pgsA | -
1-hexadecanoyl-sn-glycerol 3-phosphate O-acyltransferase (n-C16:0) | 1-hexadecanoyl-sn-glycerol 3-phosphate + Palmitoyl-ACP (n-C16:0ACP) → acyl carrier protein + 1,2-dihexadecanoyl-sn-glycerol 3-phosphate | cytosol | 2.3.1.51 | SAMSHR1132_RS08230 | -
Lysophospholipase L1 (2-acylglycerophosphotidate, n-C16:0) | 1-hexadecanoyl-sn-glycerol 3-phosphate + H2O → Glycerol 3-phosphate + H+ + Hexadecanoate (n-C16:0) | cytosol | 3.1.1.5 | SAMSHR1132_RS08420 or SAMSHR1132_RS05985 | -
glycerol-3-phosphate acyltransferase (C16:1) | Glycerol 3-phosphate + cis-hexadec-9-enoyl-[acyl-carrier protein] (n-C16:1) → 1-hexadec-9-enoyl-sn-glycerol 3-phosphate + acyl carrier protein | cytosol | 2.3.1.15 | plsX and plsY | -
1-hexadec-7-enoyl-sn-glycerol 3-phosphate O-acyltransferase (n-C16:1) | 1-hexadec-9-enoyl-sn-glycerol 3-phosphate + cis-hexadec-9-enoyl-[acyl-carrier protein] (n-C16:1) → acyl carrier protein + 1,2-dihexadec-9-enoyl-sn-glycerol 3-phosphate | cytosol | 2.3.1.51 | SAMSHR1132_RS08230 | -
CDP-diacylglycerol synthetase (n-C16:1) | CTP + H+ + 1,2-dihexadec-9-enoyl-sn-glycerol 3-phosphate → CDP-1,2-dihexadec-9-enoylglycerol + Diphosphate | cytosol | 2.7.7.41 | SAMSHR1132_RS05785 | -
Phosphatidylglycerol synthase (n-C16:1) | CDP-1,2-dihexadec-9-enoylglycerol + Glycerol 3-phosphate → CMP + H+ + Phosphatidylglycerophosphate (dihexadec-9-enoyl, n-C16:1) | cytosol | 2.7.8.5 | pgsA | -
Lysophospholipase L1 (2-acylglycerophosphotidate, n-C16:1) | 1-hexadec-9-enoyl-sn-glycerol 3-phosphate + H2O → Glycerol 3-phosphate + H+ + Hexadecenoate (n-C16:1) | cytosol | 3.1.1.5 | SAMSHR1132_RS08420 or SAMSHR1132_RS05985 | -
glycerol-3-phosphate acyltransferase (C18:0) | Glycerol 3-phosphate + Octadecanoyl-ACP (n-C18:0ACP) → 1-octadecanoyl-sn-glycerol 3-phosphate + acyl carrier protein | cytosol | 2.3.1.15 | plsY and plsX | -
1-octadecanoyl-sn-glycerol 3-phosphate O-acyltransferase (n-C18:0) | 1-octadecanoyl-sn-glycerol 3-phosphate + Octadecanoyl-ACP (n-C18:0ACP) → acyl carrier protein + 1,2-dioctadecanoyl-sn-glycerol 3-phosphate | cytosol | 2.3.1.51 | SAMSHR1132_RS08230 | -
Lysophospholipase L1 (2-acylglycerophosphotidate, n-C18:0) | 1-octadecanoyl-sn-glycerol 3-phosphate + H2O → Glycerol 3-phosphate + H+ + octadecanoate (n-C18:0) | cytosol | 3.1.1.5 | SAMSHR1132_RS08420 or SAMSHR1132_RS05985 | -
glycerol-3-phosphate acyltransferase (C18:1) | Glycerol 3-phosphate + cis-octadec-11-enoyl-[acyl-carrier protein] (n-C18:1) → 1-octadec-11-enoyl-sn-glycerol 3-phosphate + acyl carrier protein | cytosol | 2.3.1.15 | plsY and plsX | -
1-octadec-7-enoyl-sn-glycerol 3-phosphate O-acyltransferase (n-C18:1) | 1-octadec-11-enoyl-sn-glycerol 3-phosphate + cis-octadec-11-enoyl-[acyl-carrier protein] (n-C18:1) → acyl carrier protein + 1,2-dioctadec-11-enoyl-sn-glycerol 3-phosphate | cytosol | 2.3.1.51 | SAMSHR1132_RS08230 | -
CDP-diacylglycerol synthetase (n-C18:1) | CTP + H+ + 1,2-dioctadec-11-enoyl-sn-glycerol 3-phosphate → CDP-1,2-dioctadec-11-enoylglycerol + Diphosphate | cytosol | 2.7.7.41 | SAMSHR1132_RS05785 | -
Phosphatidylglycerol synthase (n-C18:1) | CDP-1,2-dioctadec-11-enoylglycerol + Glycerol 3-phosphate → CMP + H+ + Phosphatidylglycerophosphate (dioctadec-11-enoyl, n-C18:1) | cytosol | 2.7.8.5 | pgsA | -
Lysophospholipase L1 (2-acylglycerophosphotidate, n-C18:1) | 1-octadec-11-enoyl-sn-glycerol 3-phosphate + H2O → Glycerol 3-phosphate + H+ + octadecenoate (n-C18:1) | cytosol | 3.1.1.5 | SAMSHR1132_RS05985 or SAMSHR1132_RS08420 | -
anteisopentadecanoyl-glycerol-3-phosphate O-acyltransferase | fa4coa,Anteiso-C15:0 CoA Anteisopentadecanoyl-CoA + Glycerol 3-phosphate + H+ → 1-anteisopentadecanoyl-sn-glycerol 3-phosphate (12-methyl-tetradecanoyl, anteiso-C15) + CoA | cytosol | 2.3.1.15 | plsY and plsX | -
anteisopentadecanoyl-1-acylglycerol-3-phosphate O-acyltransferase | 1-anteisopentadecanoyl-sn-glycerol 3-phosphate (12-methyl-tetradecanoyl, anteiso-C15) + fa4coa,Anteiso-C15:0 CoA Anteisopentadecanoyl-CoA → CoA + H+ + 1,2-dianteisopentadecanoyl-sn-glycerol 3-phosphate (12-methyl-tetradecanoyl, anteiso-C15) | cytosol | 2.3.1.51 | SAMSHR1132_RS08230 | -
anteisopentadecanoyl-phosphatidate cytidylyltransferase | CTP + H+ + 1,2-dianteisopentadecanoyl-sn-glycerol 3-phosphate (12-methyl-tetradecanoyl, anteiso-C15) → CDP-1,2-dianteisopentadecanoylglycerol (12-methyl-tetradecanoyl, anteiso-C15) + Diphosphate | cytosol | 2.7.7.41 | SAMSHR1132_RS05785 | -
anteisopentadecanoyl-CDPdiacylglycerolsn-glycerol-3-phosphate 3-phosphatidyltransferase | CDP-1,2-dianteisopentadecanoylglycerol (12-methyl-tetradecanoyl, anteiso-C15) + Glycerol 3-phosphate → CMP + H+ + Phosphatidylglycerophosphate (12-methyl-tetradecanoyl, anteiso-C15) | cytosol | 2.7.8.5 | pgsA | -
anteisoheptadecanoyl-glycerol-3-phosphate O-acyltransferase | fa12coa,Anteiso-C17:0 CoA Anteisoheptadecanoyl-CoA + Glycerol 3-phosphate → 1-anteisoheptadecanoyl-sn-glycerol 3-phosphate (14-methyl-hexadecanoyl, anteiso-C17) + CoA | cytosol | 2.3.1.15 | plsY and plsX | -
anteisoheptadecanoyl-1-acylglycerol-3-phosphate O-acyltransferase | 1-anteisoheptadecanoyl-sn-glycerol 3-phosphate (14-methyl-hexadecanoyl, anteiso-C17) + fa12coa,Anteiso-C17:0 CoA Anteisoheptadecanoyl-CoA → CoA + 1,2-dianteisoheptadecanoyl-sn-glycerol 3-phosphate (14-methyl-hexadecanoyl, anteiso-C17) | cytosol | 2.3.1.51 | SAMSHR1132_RS08230 | -
anteisoheptadecanoyl-phosphatidate cytidylyltransferase | CTP + H+ + 1,2-dianteisoheptadecanoyl-sn-glycerol 3-phosphate (14-methyl-hexadecanoyl, anteiso-C17) → CDP-1,2-dianteisoheptadecanoylglycerol (14-methyl-hexadecanoyl, anteiso-C17) + Diphosphate | cytosol | 2.7.7.41 | SAMSHR1132_RS05785 | -
anteisoheptadecanoyl-CDPdiacylglycerolsn-glycerol-3-phosphate 3-phosphatidyltransferase | CDP-1,2-dianteisoheptadecanoylglycerol (14-methyl-hexadecanoyl, anteiso-C17) + Glycerol 3-phosphate → CMP + H+ + Phosphatidylglycerophosphate (14-methyl-hexadecanoyl, anteiso-C17) | cytosol | 2.7.8.5 | pgsA | -
anteisoheptadecanoyl-Phosphatidylglycerophosphate phosphohydrolase | H2O + Phosphatidylglycerophosphate (14-methyl-hexadecanoyl, anteiso-C17) → Phosphatidylglycerol (14-methyl-hexadecanoyl, anteiso-C17) + phosphate | cytosol | 3.1.3.27 | - | -
anteisoheptadecanoyl-CDPdiacylglycerol-serine O-phosphatidyltransferase | CDP-1,2-dianteisoheptadecanoylglycerol (14-methyl-hexadecanoyl, anteiso-C17) + L-serine → CMP + H+ + Phosphatidylserine (14-methyl-hexadecanoyl, anteiso-C17) | cytosol | 2.7.8.8 | - | -
anteisoheptadecanoyl-phosphatidylserine decarboxylase | H+ + Phosphatidylserine (14-methyl-hexadecanoyl, anteiso-C17) → CO2 + Phosphatidylethanolamine (14-methyl-hexadecanoyl, anteiso-C17) | cytosol | 4.1.1.65 | - | -
anteisoheptadecanoyl-phosphatidic acid phosphatase | H2O + 1,2-dianteisoheptadecanoyl-sn-glycerol 3-phosphate (14-methyl-hexadecanoyl, anteiso-C17) → 1,2-Dianteisoheptadecanoyl-sn-glycerol + phosphate | cytosol | 3.1.3.4 | - | -
anteisoheptadecanoyl-UDP-glucosyltransferase (monoglucosyl) | 1,2-Dianteisoheptadecanoyl-sn-glycerol + UDPglucose ⇌ H+ + Monoglucosyl-1,2 dianteisoheptadecanoylglycerol + UDP | cytosol | - | SAMSHR1132_RS04525 | -
anteisoheptadecanoyl-UDP-glucosyltransferase (diglucosyl) | Monoglucosyl-1,2 dianteisoheptadecanoylglycerol + UDPglucose ⇌ Diglucosyl-1,2 dianteisoheptadecanoylglycerol + H+ + UDP | cytosol | - | SAMSHR1132_RS04525 | -
anteisoheptadecanoyl-Diacylglycerol kinase | 1,2-Dianteisoheptadecanoyl-sn-glycerol + ATP → ADP + H+ + 1,2-dianteisoheptadecanoyl-sn-glycerol 3-phosphate (14-methyl-hexadecanoyl, anteiso-C17) | cytosol | 2.7.1.107 | SAMSHR1132_RS07380 | -
isotetradecanoyl-glycerol-3-phosphate O-acyltransferase | Glycerol 3-phosphate + H+ + fa1coa,Iso-C14:0 CoA Isotetradecanoyl-CoA → 1-isotetradecanoyl-sn-glycerol 3-phosphate (12-methyl-tridecanoyl, iso-C14) + CoA | cytosol | 2.3.1.15 | plsX and plsY | -
isotetradecanoyl-1-acylglycerol-3-phosphate O-acyltransferase | 1-isotetradecanoyl-sn-glycerol 3-phosphate (12-methyl-tridecanoyl, iso-C14) + fa1coa,Iso-C14:0 CoA Isotetradecanoyl-CoA → CoA + H+ + 1,2-diisotetradecanoyl-sn-glycerol 3-phosphate (12-methyl-tridecanoyl, iso-C14) | cytosol | 2.3.1.51 | SAMSHR1132_RS08230 | -
isotetradecanoyl-phosphatidate cytidylyltransferase | CTP + H+ + 1,2-diisotetradecanoyl-sn-glycerol 3-phosphate (12-methyl-tridecanoyl, iso-C14) → CDP-1,2-diisotetradecanoylglycerol (12-methyl-tridecanoyl, iso-C14) + Diphosphate | cytosol | 2.7.7.41 | SAMSHR1132_RS05785 | -
isotetradecanoyl-CDPdiacylglycerolsn-glycerol-3-phosphate 3-phosphatidyltransferase | CDP-1,2-diisotetradecanoylglycerol (12-methyl-tridecanoyl, iso-C14) + Glycerol 3-phosphate → CMP + H+ + Phosphatidylglycerophosphate (12-methyltridecanoyl, iso-C14) | cytosol | 2.7.8.5 | pgsA | -
isopentadecanoyl-glycerol-3-phosphate O-acyltransferase | Glycerol 3-phosphate + H+ + fa3coa,Iso-C15:0 CoA Isopentadecanoyl-CoA → 1-isopentadecanoyl-sn-glycerol 3-phosphate (13-methyl-tetradecanoyl, iso-C15) + CoA | cytosol | 2.3.1.15 | plsY and plsX | -
isopentadecanoyl-1-acylglycerol-3-phosphate O-acyltransferase | 1-isopentadecanoyl-sn-glycerol 3-phosphate (13-methyl-tetradecanoyl, iso-C15) + fa3coa,Iso-C15:0 CoA Isopentadecanoyl-CoA → CoA + H+ + 1,2-diisopentadecanoyl-sn-glycerol 3-phosphate (13-methyl-tetradecanoyl, iso-C15) | cytosol | 2.3.1.51 | SAMSHR1132_RS08230 | -
isopentadecanoyl-phosphatidate cytidylyltransferase | CTP + H+ + 1,2-diisopentadecanoyl-sn-glycerol 3-phosphate (13-methyl-tetradecanoyl, iso-C15) → CDP-1,2-diisopentadecanoylglycerol (13-methyl-tetradecanoyl, iso-C15) + Diphosphate | cytosol | 2.7.7.41 | SAMSHR1132_RS05785 | -
isopentadecanoyl-CDPdiacylglycerolsn-glycerol-3-phosphate 3-phosphatidyltransferase | CDP-1,2-diisopentadecanoylglycerol (13-methyl-tetradecanoyl, iso-C15) + Glycerol 3-phosphate → CMP + H+ + Phosphatidylglycerophosphate (13-methyltetradecanoyl, iso-C15) | cytosol | 2.7.8.5 | pgsA | -
isohexadecanoyl-glycerol-3-phosphate O-acyltransferase | Glycerol 3-phosphate + H+ + fa6coa,Iso-C16:0 CoA Isohexadecanoyl-CoA → 1-isohexadecanoyl-sn-glycerol 3-phosphate (14-methyl-pentadecanoyl, iso-C16) + CoA | cytosol | 2.3.1.15 | plsY and plsX | -
isohexadecanoyl-1-acylglycerol-3-phosphate O-acyltransferase | 1-isohexadecanoyl-sn-glycerol 3-phosphate (14-methyl-pentadecanoyl, iso-C16) + fa6coa,Iso-C16:0 CoA Isohexadecanoyl-CoA → CoA + H+ + 1,2-diisohexadecanoyl-sn-glycerol 3-phosphate (14-methyl-pentadecanoyl, iso-C16) | cytosol | 2.3.1.51 | SAMSHR1132_RS08230 | -
isohexadecanoyl-phosphatidate cytidylyltransferase | CTP + H+ + 1,2-diisohexadecanoyl-sn-glycerol 3-phosphate (14-methyl-pentadecanoyl, iso-C16) → CDP-1,2-diisohexadecanoylglycerol (14-methyl-pentadecanoyl, iso-C16) + Diphosphate | cytosol | 2.7.7.41 | SAMSHR1132_RS05785 | -
isohexadecanoyl-CDPdiacylglycerolsn-glycerol-3-phosphate 3-phosphatidyltransferase | CDP-1,2-diisohexadecanoylglycerol (14-methyl-pentadecanoyl, iso-C16) + Glycerol 3-phosphate → CMP + H+ + Phosphatidylglycerophosphate (14-methylpentadecanoyl, iso-C16) | cytosol | 2.7.8.5 | pgsA | -
isoheptadecanoyl-glycerol-3-phosphate O-acyltransferase | Glycerol 3-phosphate + fa11coa, Iso-C17:0 CoA Isoheptadecanoyl-CoA → 1-isoheptadecanoyl-sn-glycerol 3-phosphate (15-methyl-hexadecanoyl, iso-C17) + CoA | cytosol | 2.3.1.15 | plsY and plsX | -
isoheptadecanoyl-1-acylglycerol-3-phosphate O-acyltransferase | 1-isoheptadecanoyl-sn-glycerol 3-phosphate (15-methyl-hexadecanoyl, iso-C17) + fa11coa, Iso-C17:0 CoA Isoheptadecanoyl-CoA → CoA + 1,2-diisoheptadecanoyl-sn-glycerol 3-phosphate (15-methyl-hexadecanoyl, iso-C17) | cytosol | 2.3.1.51 | SAMSHR1132_RS08230 | -
isoheptadecanoyl-phosphatidate cytidylyltransferase | CTP + H+ + 1,2-diisoheptadecanoyl-sn-glycerol 3-phosphate (15-methyl-hexadecanoyl, iso-C17) → CDP-1,2-diisoheptadecanoylglycerol (15-methyl-hexadecanoyl, iso-C17) + Diphosphate | cytosol | 2.7.7.41 | SAMSHR1132_RS05785 | -
isoheptadecanoyl-CDPdiacylglycerolsn-glycerol-3-phosphate 3-phosphatidyltransferase | CDP-1,2-diisoheptadecanoylglycerol (15-methyl-hexadecanoyl, iso-C17) + Glycerol 3-phosphate → CMP + H+ + Phosphatidylglycerophosphate (15-methyl-hexadecanoyl, iso-C17) | cytosol | 2.7.8.5 | pgsA | -
isoheptadecanoyl-Phosphatidylglycerophosphate phosphohydrolase | H2O + Phosphatidylglycerophosphate (15-methyl-hexadecanoyl, iso-C17) → Phosphatidylglycerol (15-methyl-hexadecanoyl, iso-C17) + phosphate | cytosol | 3.1.3.27 | - | -
isoheptadecanoyl-CDPdiacylglycerol-serine O-phosphatidyltransferase | CDP-1,2-diisoheptadecanoylglycerol (15-methyl-hexadecanoyl, iso-C17) + L-serine → CMP + H+ + Phosphatidylserine (15-methyl-hexadecanoyl, iso-C17) | cytosol | 2.7.8.8 | - | -
isoheptadecanoyl-phosphatidylserine decarboxylase | H+ + Phosphatidylserine (15-methyl-hexadecanoyl, iso-C17) → CO2 + Phosphatidylethanolamine (15-methyl-hexadecanoyl, iso-C17) | cytosol | 4.1.1.65 | - | -
isoheptadecanoyl-phosphatidic acid phosphatase | H2O + 1,2-diisoheptadecanoyl-sn-glycerol 3-phosphate (15-methyl-hexadecanoyl, iso-C17) → 1,2-Diisoheptadecanoyl-sn-glycerol + phosphate | cytosol | 3.1.3.4 | - | -
isoheptadecanoyl-Diacylglycerol kinase | 1,2-Diisoheptadecanoyl-sn-glycerol + ATP → ADP + H+ + 1,2-diisoheptadecanoyl-sn-glycerol 3-phosphate (15-methyl-hexadecanoyl, iso-C17) | cytosol | 2.7.1.107 | SAMSHR1132_RS07380 | -
glycerol-3-phosphate cytidylyltransferase | CTP + Glycerol 3-phosphate + H+ → CDPglycerol + Diphosphate | cytosol | 2.7.7.39 | tagD | -
Glycerol-3-Phosphate Dehydrogenase (NAD) | Glycerol 3-phosphate + NAD+ ⇌ Dihydroxyacetone phosphate + H+ + NADH | cytosol | 1.1.1.94 | SAMSHR1132_RS06890 | -
Alkaline Phosphatase | Dihydroxyacetone phosphate + H2O → glycerone + phosphate | cytosol | 3.1.3.1 | SAMSHR1132_RS12995 | -
glycerol-3-phosphate dehydrogenase (NADP) | Glycerol 3-phosphate + NADP+ → Dihydroxyacetone phosphate + H+ + NADPH | cytosol | 1.1.1.94 | SAMSHR1132_RS06890 | -
glycerol-3-phosphate dehydrogenase (ubiquinone-8) | Glycerol 3-phosphate + Ubiquinone-8 → Dihydroxyacetone phosphate + Ubiquinol-8 | cytosol | 1.1.99.5 | SAMSHR1132_RS05980 | -
glycerol-3-phosphate dehydrogenase (menaquinone-8) | Glycerol 3-phosphate + Menaquinone 8 → Dihydroxyacetone phosphate + Menaquinol 8 | cytosol | 1.1.99.5 | SAMSHR1132_RS05980 | -
glycerol-3-phosphate dehydrogenase (demethylmenaquinone-8) | 2-Demethylmenaquinone 8 + Glycerol 3-phosphate → 2-Demethylmenaquinol 8 + Dihydroxyacetone phosphate | cytosol | 1.1.99.5 | SAMSHR1132_RS05980 | -
glycerol 3 phosphate dehydrogenase FAD irreversible | FAD + Glycerol 3-phosphate → Dihydroxyacetone phosphate + FADH2 | cytosol | - | SAMSHR1132_RS05980 | -
Phosphatidylserine syntase (n-C18:0) | CDP-1,2-dioctadecanoylglycerol + L-serine → CMP + H+ + phosphatidylserine (dioctadecanoyl, n-C18:0) | cytosol | 2.7.8.8 | - | -
Phosphatidylserine decarboxylase (n-C18:0) | H+ + phosphatidylserine (dioctadecanoyl, n-C18:0) → CO2 + phosphatidylethanolamine (dioctadecanoyl, n-C18:0) | cytosol | 4.1.1.65 | - | -
anteisopentadecanoyl-UDP-glucosyltransferase (monoglucosyl) | 1,2-Dianteisopentadecanoyl-sn-glycerol + UDPglucose ⇌ H+ + Monoglucosyl-1,2 dianteisopentadecanoylglycerol + UDP | cytosol | - | SAMSHR1132_RS04525 | -
anteisopentadecanoyl-UDP-glucosyltransferase (diglucosyl) | Monoglucosyl-1,2 dianteisopentadecanoylglycerol + UDPglucose ⇌ Diglucosyl-1,2 dianteisopentadecanoylglycerol + H+ + UDP | cytosol | - | SAMSHR1132_RS04525 | -
apolipoprotein N acyl transferase | Acetyl-CoA + H2O + 2,3,4,5-Tetrahydrodipicolinate ⇌ N Acetyl L 2 amino 6 oxopimelate + CoA | cytosol | 2.3.1.- | 985002.3.905.peg | -
6-carboxyhexanoate-CoA ligase | ATP + CoA + Pimelate → AMP + Pimeloyl-CoA + Diphosphate | cytosol | 6.2.1.14 | - | -
diacylglycerol kinase (n-C12:0) | 1,2-Diacyl-sn-glycerol (didodecanoyl, n-C12:0) + ATP → ADP + H+ + 1,2-didodecanoyl-sn-glycerol 3-phosphate | cytosol | 2.7.1.107 | SAMSHR1132_RS07380 | -
diacylglycerol kinase (n-C14:0) | 1,2-Diacyl-sn-glycerol (ditetradecanoyl, n-C14:0) + ATP → ADP + H+ + 1,2-ditetradecanoyl-sn-glycerol 3-phosphate | cytosol | 2.7.1.107 | SAMSHR1132_RS07380 | -
diacylglycerol kinase (n-C14:1) | 1,2-Diacyl-sn-glycerol (ditetradec-7-enoyl, n-C14:1) + ATP → ADP + H+ + 1,2-ditetradec-7-enoyl-sn-glycerol 3-phosphate | cytosol | 2.7.1.107 | SAMSHR1132_RS07380 | -
diacylglycerol kinase (n-C16:0) | 1,2-Diacyl-sn-glycerol (dihexadecanoyl, n-C16:0) + ATP → ADP + H+ + 1,2-dihexadecanoyl-sn-glycerol 3-phosphate | cytosol | 2.7.1.107 | SAMSHR1132_RS07380 | -
diacylglycerol kinase (n-C16:1) | 1,2-Diacyl-sn-glycerol (dihexadec-9-enoyl, n-C16:1) + ATP → ADP + H+ + 1,2-dihexadec-9-enoyl-sn-glycerol 3-phosphate | cytosol | 2.7.1.107 | SAMSHR1132_RS07380 | -
diacylglycerol kinase (n-C18:0) | 1,2-Diacyl-sn-glycerol (dioctadecanoyl, n-C18:0) + ATP → ADP + H+ + 1,2-dioctadecanoyl-sn-glycerol 3-phosphate | cytosol | 2.7.1.107 | SAMSHR1132_RS07380 | -
diacylglycerol kinase (n-C18:1) | 1,2-Diacyl-sn-glycerol (dioctadec-11-enoyl, n-C18:1) + ATP → ADP + H+ + 1,2-dioctadec-11-enoyl-sn-glycerol 3-phosphate | cytosol | 2.7.1.107 | SAMSHR1132_RS07380 | -
Glycerophosphodiester Phosphodiesterase (Glycerophosphocholine) | sn-Glycero-3-phosphocholine + H2O → Choline + Glycerol 3-phosphate + H+ | cytosol | 3.1.4.2, 3.1.4.46 | (SAMSHR1132_RS00160 or SAMSHR1132_RS08195 or SAMSHR1132_RS05060) or (SAMSHR1132_RS00985 or SAMSHR1132_RS04260) | -
anteisopentadecanoyl-Diacylglycerol kinase | 1,2-Dianteisopentadecanoyl-sn-glycerol + ATP → ADP + H+ + 1,2-dianteisopentadecanoyl-sn-glycerol 3-phosphate (12-methyl-tetradecanoyl, anteiso-C15) | cytosol | 2.7.1.107 | SAMSHR1132_RS07380 | -
isohexadecanoyl-Diacylglycerol kinase | 1,2-Diisohexadecanoyl-sn-glycerol + ATP → ADP + H+ + 1,2-diisohexadecanoyl-sn-glycerol 3-phosphate (14-methyl-pentadecanoyl, iso-C16) | cytosol | 2.7.1.107 | SAMSHR1132_RS07380 | -
isopentadecanoyl-Diacylglycerol kinase | 1,2-Diisopentadecanoyl-sn-glycerol + ATP → ADP + H+ + 1,2-diisopentadecanoyl-sn-glycerol 3-phosphate (13-methyl-tetradecanoyl, iso-C15) | cytosol | 2.7.1.107 | SAMSHR1132_RS07380 | -
isotetradecanoyl-Diacylglycerol kinase | 1,2-Diisotetradecanoyl-sn-glycerol + ATP → ADP + H+ + 1,2-diisotetradecanoyl-sn-glycerol 3-phosphate (12-methyl-tridecanoyl, iso-C14) | cytosol | 2.7.1.107 | SAMSHR1132_RS07380 | -
Lysophospholipase L1 (2-acylglycerophosphoethanolamine, n-C12:0) | 1-Acyl-sn-glycero-3-phosphoethanolamine (n-C12:0) + H2O → laurate + sn-Glycero-3-phosphoethanolamine + H+ | cytosol | 3.1.1.5 | SAMSHR1132_RS08420 or SAMSHR1132_RS05985 | -
Glycerophosphodiester phosphodiesterase (Glycerophosphoethanolamine) | sn-Glycero-3-phosphoethanolamine + H2O → Ethanolamine + Glycerol 3-phosphate + H+ | cytosol | 3.1.4.46 | (SAMSHR1132_RS08195 or SAMSHR1132_RS00160 or SAMSHR1132_RS05060) or (SAMSHR1132_RS00985 or SAMSHR1132_RS04260) | -
Lysophospholipase L1 (2-acylglycerophosphoethanolamine, n-C14:0) | 1-Acyl-sn-glycero-3-phosphoethanolamine (n-C14:0) + H2O → sn-Glycero-3-phosphoethanolamine + H+ + tetradecanoate (n-C14:0) | cytosol | 3.1.1.5 | SAMSHR1132_RS08420 or SAMSHR1132_RS05985 | -
Lysophospholipase L1 (2-acylglycerophosphoethanolamine, n-C14:1) | 1-Acyl-sn-glycero-3-phosphoethanolamine (n-C14:1) + H2O → sn-Glycero-3-phosphoethanolamine + H+ + tetradecenoate (n-C14:1) | cytosol | 3.1.1.5 | SAMSHR1132_RS08420 or SAMSHR1132_RS05985 | -
Lysophospholipase L1 (2-acylglycerophosphoethanolamine, n-C16:0) | 1-Acyl-sn-glycero-3-phosphoethanolamine (n-C16:0) + H2O → sn-Glycero-3-phosphoethanolamine + H+ + Hexadecanoate (n-C16:0) | cytosol | 3.1.1.5 | SAMSHR1132_RS08420 or SAMSHR1132_RS05985 | -
Lysophospholipase L1 (2-acylglycerophosphoethanolamine, n-C16:1) | 1-Acyl-sn-glycero-3-phosphoethanolamine (n-C16:1) + H2O → sn-Glycero-3-phosphoethanolamine + H+ + Hexadecenoate (n-C16:1) | cytosol | 3.1.1.5 | SAMSHR1132_RS08420 or SAMSHR1132_RS05985 | -
Lysophospholipase L1 (2-acylglycerophosphoethanolamine, n-C18:0) | 1-Acyl-sn-glycero-3-phosphoethanolamine (n-C18:0) + H2O → sn-Glycero-3-phosphoethanolamine + H+ + octadecanoate (n-C18:0) | cytosol | 3.1.1.5 | SAMSHR1132_RS08420 or SAMSHR1132_RS05985 | -
Lysophospholipase L1 (2-acylglycerophosphoethanolamine, n-C18:1) | 1-Acyl-sn-glycero-3-phosphoethanolamine (n-C18:1) + H2O → sn-Glycero-3-phosphoethanolamine + H+ + octadecenoate (n-C18:1) | cytosol | 3.1.1.5 | SAMSHR1132_RS08420 or SAMSHR1132_RS05985 | -
Lysophospholipase L1 (2-acylglycerophosphoglycerol, n-C12:0) | 1-Acyl-sn-glycero-3-phosphoglycerol (n-C12:0) + H2O → laurate + Glycerophosphoglycerol + H+ | cytosol | 3.1.1.5 | SAMSHR1132_RS08420 or SAMSHR1132_RS05985 | -
Glycerophosphodiester phosphodiesterase (Glycerophosphoglycerol) | Glycerophosphoglycerol + H2O → Glycerol 3-phosphate + Glycerol + H+ | cytosol | 3.1.4.46 | (SAMSHR1132_RS05060 or SAMSHR1132_RS00160 or SAMSHR1132_RS08195) or (SAMSHR1132_RS04260 or SAMSHR1132_RS00985) | -
Lysophospholipase L1 (2-acylglycerophosphoglycerol, n-C14:0) | 1-Acyl-sn-glycero-3-phosphoglycerol (n-C14:0) + H2O → Glycerophosphoglycerol + H+ + tetradecanoate (n-C14:0) | cytosol | 3.1.1.5 | SAMSHR1132_RS08420 or SAMSHR1132_RS05985 | -
Lysophospholipase L1 (2-acylglycerophosphoglycerol, n-C14:1) | 1-Acyl-sn-glycero-3-phosphoglycerol (n-C14:1) + H2O → Glycerophosphoglycerol + H+ + tetradecenoate (n-C14:1) | cytosol | 3.1.1.5 | SAMSHR1132_RS05985 or SAMSHR1132_RS08420 | -
Lysophospholipase L1 (2-acylglycerophosphoglycerol, n-C16:0) | 1-Acyl-sn-glycero-3-phosphoglycerol (n-C16:0) + H2O → Glycerophosphoglycerol + H+ + Hexadecanoate (n-C16:0) | cytosol | 3.1.1.5 | SAMSHR1132_RS05985 or SAMSHR1132_RS08420 | -
Lysophospholipase L1 (2-acylglycerophosphoglycerol, n-C16:1) | 1-Acyl-sn-glycero-3-phosphoglycerol (n-C16:1) + H2O → Glycerophosphoglycerol + H+ + Hexadecenoate (n-C16:1) | cytosol | 3.1.1.5 | SAMSHR1132_RS08420 or SAMSHR1132_RS05985 | -
Lysophospholipase L1 (2-acylglycerophosphoglycerol, n-C18:0) | 1-Acyl-sn-glycero-3-phosphoglycerol (n-C18:0) + H2O → Glycerophosphoglycerol + H+ + octadecanoate (n-C18:0) | cytosol | 3.1.1.5 | SAMSHR1132_RS08420 or SAMSHR1132_RS05985 | -
Lysophospholipase L1 (2-acylglycerophosphoglycerol, n-C18:1) | 1-Acyl-sn-glycero-3-phosphoglycerol (n-C18:1) + H2O → Glycerophosphoglycerol + H+ + octadecenoate (n-C18:1) | cytosol | 3.1.1.5 | SAMSHR1132_RS08420 or SAMSHR1132_RS05985 | -
Lysophospholipase L2 (2-acylglycerophosphotidate, n-C12:0) | 2-dodecanoyl-sn-glycerol 3-phosphate + H2O → laurate + Glycerol 3-phosphate + 2 H+ | cytosol | 3.1.1.5 | SAMSHR1132_RS05985 or SAMSHR1132_RS08420 | -
Lysophospholipase L2 (2-acylglycerophosphotidate, n-C14:0) | 2-tetradecanoyl-sn-glycerol 3-phosphate + H2O → Glycerol 3-phosphate + 2 H+ + tetradecanoate (n-C14:0) | cytosol | 3.1.1.5 | SAMSHR1132_RS05985 or SAMSHR1132_RS08420 | -
Lysophospholipase L2 (2-acylglycerophosphotidate, n-C14:1) | 2-tetradec-7-enoyl-sn-glycerol 3-phosphate + H2O → Glycerol 3-phosphate + 2 H+ + tetradecenoate (n-C14:1) | cytosol | 3.1.1.5 | SAMSHR1132_RS05985 or SAMSHR1132_RS08420 | -
Lysophospholipase L2 (2-acylglycerophosphotidate, n-C16:0) | 2-hexadecanoyl-sn-glycerol 3-phosphate + H2O → Glycerol 3-phosphate + 2 H+ + Hexadecanoate (n-C16:0) | cytosol | 3.1.1.5 | SAMSHR1132_RS08420 or SAMSHR1132_RS05985 | -
Lysophospholipase L2 (2-acylglycerophosphotidate, n-C16:1) | 2-hexadec-9-enoyl-sn-glycerol 3-phosphate + H2O → Glycerol 3-phosphate + 2 H+ + Hexadecenoate (n-C16:1) | cytosol | 3.1.1.5 | SAMSHR1132_RS08420 or SAMSHR1132_RS05985 | -
Lysophospholipase L2 (2-acylglycerophosphotidate, n-C18:0) | 2-octadecanoyl-sn-glycerol 3-phosphate + H2O → Glycerol 3-phosphate + 2 H+ + octadecanoate (n-C18:0) | cytosol | 3.1.1.5 | SAMSHR1132_RS08420 or SAMSHR1132_RS05985 | -
Lysophospholipase L2 (2-acylglycerophosphotidate, n-C18:1) | 2-octadec-11-enoyl-sn-glycerol 3-phosphate + H2O → Glycerol 3-phosphate + 2 H+ + octadecenoate (n-C18:1) | cytosol | 3.1.1.5 | SAMSHR1132_RS05985 or SAMSHR1132_RS08420 | -
Lysophospholipase L2 (2-acylglycerophosphoethanolamine, n-C12:0) | 2-Acyl-sn-glycero-3-phosphoethanolamine (n-C12:0) + H2O → laurate + sn-Glycero-3-phosphoethanolamine + H+ | cytosol | 3.1.1.5 | SAMSHR1132_RS08420 or SAMSHR1132_RS05985 | -
Lysophospholipase L2 (2-acylglycerophosphoethanolamine, n-C14:0) | 2-Acyl-sn-glycero-3-phosphoethanolamine (n-C14:0) + H2O → sn-Glycero-3-phosphoethanolamine + H+ + tetradecanoate (n-C14:0) | cytosol | 3.1.1.5 | SAMSHR1132_RS05985 or SAMSHR1132_RS08420 | -
Lysophospholipase L2 (2-acylglycerophosphoethanolamine, n-C14:1) | 2-Acyl-sn-glycero-3-phosphoethanolamine (n-C14:1) + H2O → sn-Glycero-3-phosphoethanolamine + H+ + tetradecenoate (n-C14:1) | cytosol | 3.1.1.5 | SAMSHR1132_RS08420 or SAMSHR1132_RS05985 | -
Lysophospholipase L2 (2-acylglycerophosphoethanolamine, n-C16:0) | 2-Acyl-sn-glycero-3-phosphoethanolamine (n-C16:0) + H2O → sn-Glycero-3-phosphoethanolamine + H+ + Hexadecanoate (n-C16:0) | cytosol | 3.1.1.5 | SAMSHR1132_RS05985 or SAMSHR1132_RS08420 | -
Lysophospholipase L2 (2-acylglycerophosphoethanolamine, n-C16:1) | 2-Acyl-sn-glycero-3-phosphoethanolamine (n-C16:1) + H2O → sn-Glycero-3-phosphoethanolamine + H+ + Hexadecenoate (n-C16:1) | cytosol | 3.1.1.5 | SAMSHR1132_RS08420 or SAMSHR1132_RS05985 | -
Lysophospholipase L2 (2-acylglycerophosphoethanolamine, n-C18:0) | 2-Acyl-sn-glycero-3-phosphoethanolamine (n-C18:0) + H2O → sn-Glycero-3-phosphoethanolamine + H+ + octadecanoate (n-C18:0) | cytosol | 3.1.1.5 | SAMSHR1132_RS05985 or SAMSHR1132_RS08420 | -
Lysophospholipase L2 (2-acylglycerophosphoethanolamine, n-C18:1) | 2-Acyl-sn-glycero-3-phosphoethanolamine (n-C18:1) + H2O → sn-Glycero-3-phosphoethanolamine + H+ + octadecenoate (n-C18:1) | cytosol | 3.1.1.5 | SAMSHR1132_RS08420 or SAMSHR1132_RS05985 | -
Lysophospholipase L2 (2-acylglycerophosphoglycerol, n-C12:0) | 2-Acyl-sn-glycero-3-phosphoglycerol (n-C12:0) + H2O → laurate + Glycerophosphoglycerol + H+ | cytosol | 3.1.1.5 | SAMSHR1132_RS08420 or SAMSHR1132_RS05985 | -
Lysophospholipase L2 (2-acylglycerophosphoglycerol, n-C14:0) | 2-Acyl-sn-glycero-3-phosphoglycerol (n-C14:0) + H2O → Glycerophosphoglycerol + H+ + tetradecanoate (n-C14:0) | cytosol | 3.1.1.5 | SAMSHR1132_RS05985 or SAMSHR1132_RS08420 | -
Lysophospholipase L2 (2-acylglycerophosphoglycerol, n-C14:1) | 2-Acyl-sn-glycero-3-phosphoglycerol (n-C14:1) + H2O → Glycerophosphoglycerol + H+ + tetradecenoate (n-C14:1) | cytosol | 3.1.1.5 | SAMSHR1132_RS05985 or SAMSHR1132_RS08420 | -
Lysophospholipase L2 (2-acylglycerophosphoglycerol, n-C16:0) | 2-Acyl-sn-glycero-3-phosphoglycerol (n-C16:0) + H2O → Glycerophosphoglycerol + H+ + Hexadecanoate (n-C16:0) | cytosol | 3.1.1.5 | SAMSHR1132_RS05985 or SAMSHR1132_RS08420 | -
Lysophospholipase L2 (2-acylglycerophosphoglycerol, n-C16:1) | 2-Acyl-sn-glycero-3-phosphoglycerol (n-C16:1) + H2O → Glycerophosphoglycerol + H+ + Hexadecenoate (n-C16:1) | cytosol | 3.1.1.5 | SAMSHR1132_RS05985 or SAMSHR1132_RS08420 | -
Lysophospholipase L2 (2-acylglycerophosphoglycerol, n-C18:0) | 2-Acyl-sn-glycero-3-phosphoglycerol (n-C18:0) + H2O → Glycerophosphoglycerol + H+ + octadecanoate (n-C18:0) | cytosol | 3.1.1.5 | SAMSHR1132_RS08420 or SAMSHR1132_RS05985 | -
Lysophospholipase L2 (2-acylglycerophosphoglycerol, n-C18:1) | 2-Acyl-sn-glycero-3-phosphoglycerol (n-C18:1) + H2O → Glycerophosphoglycerol + H+ + octadecenoate (n-C18:1) | cytosol | 3.1.1.5 | SAMSHR1132_RS05985 or SAMSHR1132_RS08420 | -

Genes: fabD, SAMSHR1132_RS08230, SAMSHR1132_RS04525, SAMSHR1132_RS12995, 985002.3.905.peg, cls, SAMSHR1132_RS07380, SAMSHR1132_RS05785, plsY, plsX, tagD, SAMSHR1132_RS06890, SAMSHR1132_RS05980, glpK, SAMSHR1132_RS00160, SAMSHR1132_RS08195, SAMSHR1132_RS05060, SAMSHR1132_RS00985, SAMSHR1132_RS04260, SAMSHR1132_RS08420, SAMSHR1132_RS05985, pgsA

Subsystem: Glycerophospholipid metabolism